tRNA modification in Allochromatium vinosum DSM 180

Genome GCF_000025485.1 (Gammaproteobacteria); 40 of 67 orthologous groups present.

- DusA, tRNA-dihydrouridine synthase (COG0042; EC 1.3.1.91): ALVIN_RS04090 (WP_050750283.1, 335 aa), ALVIN_RS05165 (WP_081442715.1, 334 aa)
  (1) 5,6-dihydrouridine(20) in tRNA + NADP(+) = uridine(20) in tRNA + NADPH + H(+). (2) 5,6-dihydrouridine(20) in tRNA + NAD(+) = uridine(20) in tRNA + NADH + H(+)
- MiaA, tRNA A37 N6-isopentenylltransferase MiaA (COG0324; EC 2.5.1.75): ALVIN_RS06040 (WP_050750360.1, 317 aa)
  adenosine(37) in tRNA + dimethylallyl diphosphate = N(6)-dimethylallyladenosine(37) in tRNA + diphosphate
- MiaB, tRNA A37 methylthiotransferase MiaB (COG0621; EC 2.8.4.3): ALVIN_RS02140 (WP_012969665.1, 469 aa), ALVIN_RS05140 (WP_012970252.1, 454 aa), ALVIN_RS13410 (WP_012971862.1, 441 aa)
  N(6)-dimethylallyladenosine(37) in tRNA + (sulfur carrier)-SH + AH2 + 2 S-adenosyl-L-methionine = 2-methylsulfanyl-N(6)-dimethylallyladenosine(37) in tRNA + (sulfur carrier)-H + 5'-deoxyadenosine + L-methionine + A + S-adenosyl-L-homocysteine + 2 H(+)
- TsaB, tRNA A37 threonylcarbamoyladenosine modification protein TsaB (COG1214): ALVIN_RS02380 (WP_012969711.1, 226 aa)
- TsaC, tRNA A37 threonylcarbamoyladenosine synthetase subunit TsaC/SUA5/YrdC (COG0009; EC 2.7.7.87): ALVIN_RS10305 (WP_043796233.1, 182 aa), ALVIN_RS10940 (WP_012971388.1, 207 aa)
  L-threonine + hydrogencarbonate + ATP = L-threonylcarbamoyladenylate + diphosphate + H2O
- TsaD, tRNA A37 threonylcarbamoyltransferase TsaD (COG0533; EC 2.3.1.234): ALVIN_RS09130 (WP_012971038.1, 341 aa)
  L-threonylcarbamoyladenylate + adenosine(37) in tRNA = N(6)-L-threonylcarbamoyladenosine(37) in tRNA + AMP + H(+)
- TsaE, tRNA A37 threonylcarbamoyladenosine biosynthesis protein TsaE (COG0802): ALVIN_RS06025 (WP_012970433.1, 168 aa)
- TcdA, tRNA A37 threonylcarbamoyladenosine dehydratase (COG1179): ALVIN_RS12180 (WP_012971621.1, 264 aa)
- TrmB, tRNA G46 N7-methylase TrmB (COG0220; EC 2.1.1.33): ALVIN_RS13625 (WP_012971906.1, 246 aa)
  guanosine(46) in tRNA + S-adenosyl-L-methionine = N(7)-methylguanosine(46) in tRNA + S-adenosyl-L-homocysteine
- TrmD, tRNA G37 N-methylase TrmD (COG0336; EC 2.1.1.228): ALVIN_RS12400 (WP_012971665.1, 249 aa)
  guanosine(37) in tRNA + S-adenosyl-L-methionine = N(1)-methylguanosine(37) in tRNA + S-adenosyl-L-homocysteine + H(+)
- MnmA, tRNA U34 2-thiouridine synthase MnmA/TrmU, contains the PP-loop ATPase domain (COG0482; EC 2.8.1.13): ALVIN_RS07490 (WP_012970722.1, 371 aa)
  S-sulfanyl-L-cysteinyl-[protein] + uridine(34) in tRNA + AH2 + ATP = 2-thiouridine(34) in tRNA + L-cysteinyl-[protein] + A + AMP + diphosphate + H(+)
- MnmE, tRNA U34 5-carboxymethylaminomethyl modifying GTPase MnmE/TrmE (COG0486): ALVIN_RS15560 (WP_012972285.1, 447 aa)
- MnmG, tRNA U34 5-carboxymethylaminomethyl modifying enzyme MnmG/GidA (COG0445): ALVIN_RS15345 (WP_012972240.1, 628 aa)
- PcnB, tRNA nucleotidyltransferase/poly(A) polymerase (COG0617; EC 2.7.7.72): ALVIN_RS05985 (WP_012970425.1, 422 aa), ALVIN_RS13775 (WP_012971935.1, 445 aa)
  a tRNA precursor + 2 CTP + ATP = a tRNA with a 3' CCA end + 3 diphosphate
- QueA, S-adenosylmethionine:tRNA-ribosyltransferase-isomerase (queuine synthetase) (COG0809; EC 2.4.99.17): ALVIN_RS01410 (WP_012969520.1, 343 aa)
  7-aminomethyl-7-carbaguanosine(34) in tRNA + S-adenosyl-L-methionine = epoxyqueuosine(34) in tRNA + adenine + L-methionine + 2 H(+)
- QueC, 7-cyano-7-deazaguanine synthase (queuosine biosynthesis) (COG0603; EC 6.3.4.20): ALVIN_RS13800 (WP_148217522.1, 257 aa)
  7-carboxy-7-carbaguanine + NH4(+) + 2 ATP = 7-cyano-7-carbaguanine + 2 AMP + 2 diphosphate + 2 H(+)
- QueD, 6-pyruvoyl-tetrahydropterin synthase (COG0720; EC 4.1.2.50): ALVIN_RS07720 (WP_012970767.1, 174 aa), ALVIN_RS13795 (WP_012971939.1, 364 aa)
  7,8-dihydroneopterin 3'-triphosphate + H2O = 6-carboxy-5,6,7,8-tetrahydropterin + triphosphate + acetaldehyde + 2 H(+)
- QueE, 7-carboxy-7-deazaguanine synthase NrdG/QueE (COG0602; EC:4.3.99.3): ALVIN_RS13790 (WP_012971938.1, 215 aa)
  6-carboxy-5,6,7,8-tetrahydropterin + H(+) = 7-carboxy-7-carbaguanine + NH4(+)
- QueFC, NADPH-dependent 7-cyano-7-deazaguanine reductase QueF, C-terminal domain (COG0780; EC 1.7.1.13): ALVIN_RS10540 (WP_012971308.1, 129 aa)
  7-aminomethyl-7-carbaguanine + 2 NADP(+) = 7-cyano-7-carbaguanine + 2 NADPH + 3 H(+)
- QueG, Epoxyqueuosine reductase QueG (queuosine biosynthesis) (COG1600; EC 1.17.99.6): ALVIN_RS05250 (WP_012970274.1, 357 aa)
  epoxyqueuosine(34) in tRNA + AH2 = queuosine(34) in tRNA + A + H2O
- Gcd14, tRNA A58 N-methylase Trm61 (COG2519; EC 2.1.1.220): ALVIN_RS05520 (WP_012970329.1, 248 aa)
  adenosine(58) in tRNA + S-adenosyl-L-methionine = N(1)-methyladenosine(58) in tRNA + S-adenosyl-L-homocysteine + H(+)
- SpoU, tRNA G18 (ribose-2'-O)-methylase SpoU (COG0566; EC 2.1.1.34): ALVIN_RS07890 (WP_012970800.1, 247 aa)
  guanosine(18) in tRNA + S-adenosyl-L-methionine = 2'-O-methylguanosine(18) in tRNA + S-adenosyl-L-homocysteine + H(+)
- TadA, tRNA(Arg) A34 adenosine deaminase TadA (COG0590; EC 3.5.4.33): ALVIN_RS07255 (WP_012970677.1, 189 aa), ALVIN_RS13510 (WP_050750337.1, 154 aa)
  adenosine(34) in tRNA + H2O + H(+) = inosine(34) in tRNA + NH4(+)
- RluF, tRNA(Tyr)-35 pseudouridylate synthase RluF (COG1187): ALVIN_RS01730 (WP_050750269.1, 186 aa), ALVIN_RS10915 (WP_012971383.1, 299 aa)
- Tgt, Queuine/archaeosine tRNA-ribosyltransferase (COG0343; EC 2.4.2.29): ALVIN_RS04025 (WP_012970034.1, 366 aa)
  7-aminomethyl-7-carbaguanine + guanosine(34) in tRNA = 7-aminomethyl-7-carbaguanosine(34) in tRNA + guanine
- TilS, tRNA(Ile)-lysidine synthase TilS/MesJ or tRNA-C32 2-thiocytidine synthase TtcA (COG0037; EC 6.3.4.19;EC 2.8.1.-): ALVIN_RS03445 (WP_012969919.1, 477 aa), ALVIN_RS15395 (WP_012972250.1, 264 aa)
  cytidine(34) in tRNA(Ile2) + L-lysine + ATP = lysidine(34) in tRNA(Ile2) + AMP + diphosphate + H(+)
- TmcA, tRNA(Met) C34 N-acetyltransferase TmcA (COG1444; EC 2.3.1.193): ALVIN_RS05405 (WP_012970305.1, 746 aa)
  cytidine(34) in elongator tRNA(Met) + acetyl-CoA + ATP + H2O = N(4)-acetylcytidine(34) in elongator tRNA(Met) + ADP + phosphate + CoA + H(+)
- Trm4, tRNA-C34 or C48 C5-methylase Trm4/Trm9 (COG0144; EC:2.1.1.229;EC 2.1.1.-): ALVIN_RS10345 (WP_012971269.1, 449 aa), ALVIN_RS14105 (WP_012972000.1, 488 aa)
  5-(carboxymethyl)uridine(34) in tRNA + S-adenosyl-L-methionine = 5-(2-methoxy-2-oxoethyl)uridine(34) in tRNA + S-adenosyl-L-homocysteine
- Trm7, tRNA-C32/G34 (ribose-2'-O)-methylase Trm7 (COG0293; EC 2.1.1.205): ALVIN_RS11315 (WP_012971461.1, 206 aa)
  cytidine(32)/guanosine(34) in tRNA + 2 S-adenosyl-L-methionine = 2'-O-methylcytidine(32)/2'-O-methylguanosine(34) in tRNA + 2 S-adenosyl-L-homocysteine + 2 H(+)
- TrmA, tRNA/tmRNA/rRNA uracil-C5-methylase, TrmA/RlmC/RlmD family (COG2265; EC 2.1.1.35;EC 2.1.1.189;EC 2.1.1.190): ALVIN_RS10015 (WP_012971212.1, 440 aa)
  uridine(54) in tRNA + S-adenosyl-L-methionine = 5-methyluridine(54) in tRNA + S-adenosyl-L-homocysteine + H(+); uridine(747) in 23S rRNA + S-adenosyl-L-methionine = 5-methyluridine(747) in 23S rRNA + S-adenosyl-L-homocysteine + H(+); uridine(1939) in 23S rRNA + S-adenosyl-L-methionine = 5-methyluridine(1939) in 23S rRNA + S-adenosyl-L-homocysteine + H(+)
- TrmJ, tRNA-C32,U32 (ribose-2'-O)-methylase TrmJ or a related methyltransferase (COG0565; EC 2.1.1.200): ALVIN_RS04270 (WP_012970084.1, 260 aa)
  (1) cytidine(32) in tRNA + S-adenosyl-L-methionine = 2'-O-methylcytidine(32) in tRNA + S-adenosyl-L-homocysteine + H(+). (2) uridine(32) in tRNA + S-adenosyl-L-methionine = 2'-O-methyluridine(32) in tRNA + S-adenosyl-L-homocysteine + H(+)
- Dcm, tRNA-C38 C5-methylase DNMT2/TRDMT1 (COG0270; EC 2.1.1.204): ALVIN_RS17040 (WP_012970670.1, 372 aa)
  cytidine(38) in tRNA + S-adenosyl-L-methionine = 5-methylcytidine(38) in tRNA + S-adenosyl-L-homocysteine + H(+)
- CmoM, tRNA-U34 5-carboxymethoxyuridine methylase CmoM (COG2227; EC:2.1.1.-): ALVIN_RS02875 (WP_012969805.1, 240 aa), ALVIN_RS08010 (WP_012970823.1, 203 aa), ALVIN_RS09695 (WP_223295199.1, 738 aa), ALVIN_RS09905 (WP_012971191.1, 250 aa), ALVIN_RS10410 (WP_012971282.1, 223 aa), ALVIN_RS13165 (WP_012971815.1, 233 aa), ALVIN_RS15715 (WP_012972316.1, 194 aa), ALVIN_RS17100 (WP_012971142.1, 388 aa)
- TapT, tRNA-U47 aminocarboxypropyltransferase TapT (COG1187; EC:2.5.1.25): ALVIN_RS01730 (WP_050750269.1, 186 aa), ALVIN_RS10915 (WP_012971383.1, 299 aa)
  a uridine in tRNA + S-adenosyl-L-methionine = a 3-[(3S)-3-amino-3-carboxypropyl]uridine in tRNA + S-methyl-5'-thioadenosine + H(+)
- TrmL, tRNA(Leu) C34 or U34 (ribose-2'-O)-methylase TrmL, contains SPOUT domain (COG0219; EC 2.1.1.207): ALVIN_RS15120 (WP_012972196.1, 158 aa)
  (1) cytidine(34) in tRNA + S-adenosyl-L-methionine = 2'-O-methylcytidine(34) in tRNA + S-adenosyl-L-homocysteine + H(+). (2) 5-carboxymethylaminomethyluridine(34) in tRNA(Leu) + S-adenosyl-L-methionine = 5-carboxymethylaminomethyl-2'-O-methyluridine(34) in tRNA(Leu) + S-adenosyl-L-homocysteine + H(+)
- TrmO, tRNA (Thr-GGU) A37 N6-methylase (COG1720; EC 2.1.1.-): ALVIN_RS12285 (WP_012971642.1, 235 aa), ALVIN_RS16090 (WP_012972392.1, 160 aa)
- Trm14, tRNA-G6 N2-methylase Trm14 (COG0116; EC 2.1.1.256): ALVIN_RS10830 (WP_012971366.1, 735 aa)
  guanosine(6) in tRNA + S-adenosyl-L-methionine = N(2)-methylguanosine(6) in tRNA + S-adenosyl-L-homocysteine + H(+)
- TruA, tRNA-U38,U39,U40 pseudouridine synthase TruA (COG0101; EC 5.4.99.12): ALVIN_RS07945 (WP_148217475.1, 268 aa)
  uridine(38/39/40) in tRNA = pseudouridine(38/39/40) in tRNA
- TruB, tRNA-U55 pseudouridine synthase TruB (COG0130; EC 5.4.99.25): ALVIN_RS02515 (WP_012969737.1, 305 aa)
  uridine(55) in tRNA = pseudouridine(55) in tRNA
- TruD, tRNA(Glu) U13 pseudouridine synthase TruD (COG0585; EC 5.4.99.27): ALVIN_RS01965 (WP_012969630.1, 361 aa)
  uridine(13) in tRNA = pseudouridine(13) in tRNA
Not found in this genome: MiaE (COG4445), Bud32 (COG3642), Pcc1 (COG2892), Trm11 (COG1041), MnmC (COG4121), CCA1 (COG1746), Cgi121 (COG1617), Pus10 (COG1258), SEN2 (COG1676), SelU (COG2603), Tan1 (COG1818), Thg1 (COG4021), TiaS (COG1571), TmcAL (COG1323), Trl1 (COG5324), Trm5 (COG2520), TrmFO (COG1206), CmoB (COG0500), TrmK (COG2384), TrmN6 (COG4123), TrmR (COG4122), TrmY (COG1901), Trm1 (COG1867), Trm10 (COG2419), Tyw1 (COG0731), Tyw3 (COG1590),  (COG2117)
